XMP biosynthesis via de novo pathway in Luteimonas granuli

Class: Purine metabolism. Proteins placed by automatic annotation (unreviewed entries).

Sub-pathway: XMP from IMP
Step 1 of 1: IMP dehydrogenase (EC 1.1.1.205). Genes: guaB (FPZ22_01205, A0A518N196)
  IMP + NAD(+) + H2O = XMP + NADH + H(+) [RHEA:11708]
